A KEGG organism pathway
Organism: Yersinia massiliensis (Prokaryotes > Bacteria > Enterobacteria > Yersinia)
Projected from a reference pathway through KEGG orthologs, so not all of it need apply to this organism.

[Reactions]
Trinitrotoluene => 4-Hydroxylamino-2,6-dinitrotoluene. Trinitrotoluene + 2 NADPH + 2 H+ <=> 4-Hydroxylamino-2,6-dinitrotoluene + 2 NADP+ + H2O (R08014, EC 1.-.-.-). Catalysed by N-ethylmaleimide reductase: DA391_11830.
2,4-Diamino-6-nitrotoluene <=> 2,4-Diamino-6-hydroxylaminotoluene (R08034, EC 1.12.99.6). Catalysed by hydrogenase large subunit: DA391_03105; hydrogenase small subunit: DA391_03090.
Trinitrotoluene => 4-Hydroxylamino-2,6-dinitrotoluene. Trinitrotoluene + 2 NADH + 2 H+ <=> 4-Hydroxylamino-2,6-dinitrotoluene + 2 NAD+ + H2O (R08017, EC 1.-.-.-). Catalysed by N-ethylmaleimide reductase: DA391_11830.
Trinitrotoluene => 2-Hydroxylamino-4,6-dinitrotoluene. Trinitrotoluene + 2 NADH + 2 H+ <=> 2-Hydroxylamino-4,6-dinitrotoluene + 2 NAD+ + H2O (R08042, EC 1.-.-.-). Catalysed by N-ethylmaleimide reductase: DA391_11830.

This pathway is Nitrotoluene degradation - Yersinia massiliensis.
KEGG pathway yma00633
Class: Metabolism > Xenobiotics biodegradation and metabolism
